# One carbon pool by folate - Alteracholeplasma palmae
KEGG pathway apal00670
Organism: Alteracholeplasma palmae (Prokaryotes > Bacteria > Mycoplasmatota > Acholeplasma)
Projected from a reference pathway through KEGG orthologs, so not all of it need apply to this organism.
Class: Metabolism > Metabolism of cofactors and vitamins

## C1-unit interconversion, prokaryotes (module M00140, complete in this genome)
1. Tetrahydrofolate <=> 5,10-Methylenetetrahydrofolate. 5,10-Methylenetetrahydrofolate + Glycine + H2O <=> Tetrahydrofolate + L-Serine (R00945, EC 2.1.2.1). Catalysed by glycine hydroxymethyltransferase: BN85406840, glyA (BN85413780).
2. 5,10-Methylenetetrahydrofolate <=> 5,10-Methenyltetrahydrofolate. 5,10-Methylenetetrahydrofolate + NADP+ <=> 5,10-Methenyltetrahydrofolate + NADPH (R01220, EC 1.5.1.5). Catalysed by methylenetetrahydrofolate dehydrogenase (NADP+) / methenyltetrahydrofolate cyclohydrolase: folD (BN85413850).
3. 5,10-Methenyltetrahydrofolate <=> 10-Formyltetrahydrofolate. 5,10-Methenyltetrahydrofolate + H2O <=> 10-Formyltetrahydrofolate + H+ (R01655, EC 3.5.4.9). Catalysed by methylenetetrahydrofolate dehydrogenase (NADP+) / methenyltetrahydrofolate cyclohydrolase: folD.
4. 10-Formyltetrahydrofolate <=> Tetrahydrofolate. Tetrahydrofolate + Formate + ATP <=> ADP + Orthophosphate + 10-Formyltetrahydrofolate (R00943, EC 6.3.4.3). Catalysed by formate--tetrahydrofolate ligase: fhs (BN85413860).

## Further reactions
  L-Methionine => S-Adenosyl-L-methionine. Orthophosphate + Diphosphate + S-Adenosyl-L-methionine <=> ATP + L-Methionine + H2O (R00177, EC 2.5.1.6). Catalysed by S-adenosylmethionine synthetase: metK (BN85404600).
  5,10-Methylenetetrahydrofolate <=> Dihydrofolate. dUMP + 5,10-Methylenetetrahydrofolate <=> Dihydrofolate + dTMP (R02101, EC 2.1.1.45). Catalysed by thymidylate synthase: thyA (BN85408790).
  Dihydrofolate <=> Tetrahydrofolate. Tetrahydrofolate + NAD+ <=> Dihydrofolate + NADH + H+ (R00936, EC 1.5.1.3). Catalysed by dihydrofolate reductase: folA (BN85408800).
  Dihydrofolate <=> Tetrahydrofolate. Tetrahydrofolate + NADP+ <=> Dihydrofolate + NADPH + H+ (R00939, EC 1.5.1.3). Catalysed by dihydrofolate reductase: folA.
  Folinic acid => 5,10-Methenyltetrahydrofolate. ATP + Folinic acid + H+ <=> ADP + Orthophosphate + 5,10-Methenyltetrahydrofolate (R02301, EC 6.3.3.2). Catalysed by 5-formyltetrahydrofolate cyclo-ligase: BN85401080.
  Folate => Tetrahydrofolate. Tetrahydrofolate + 2 NAD+ <=> Folate + 2 NADH + 2 H+ (R00937, EC 1.5.1.3). Catalysed by dihydrofolate reductase: folA.
  Folate => Tetrahydrofolate. Tetrahydrofolate + 2 NADP+ <=> Folate + 2 NADPH + 2 H+ (R00940, EC 1.5.1.3). Catalysed by dihydrofolate reductase: folA.
  Folate <=> Dihydrofolate. Dihydrofolate + NAD+ <=> Folate + NADH + H+ (R02235, EC 1.5.1.3). Catalysed by dihydrofolate reductase: folA.
  Folate <=> Dihydrofolate. Dihydrofolate + NADP+ <=> Folate + NADPH + H+ (R02236, EC 1.5.1.3). Catalysed by dihydrofolate reductase: folA.

## Other genes on the map
  lpd (BN85401540): dihydrolipoyl dehydrogenase [K00382; EC 1.8.1.4]
  gcvH (BN85406520): glycine cleavage system H protein [K02437]

## Modules complete in this genome
  C1-unit interconversion, prokaryotes (M00140)
